One subsystem of Gut microbiome atlas model msp_1784, a genome-scale metabolic model of Prevotella jejuni (metagenomic species pangenome msp_1784): 8 reactions.
The model file names no subsystems; reactions are grouped by the subsystem or pathway that their identifiers have in BiGG, VMH, KEGG or MetaCyc, so a group may be only a fragment of its pathway.

1. Butanoyl-CoA:orthophosphate butanoyltransferase, EC 2.3.1.19
   Phosphate + H+ + Butyryl-CoA <-> CoA + Butanoylphosphate  (cytosol)

2. ATP:butyrate 1-phosphotransferase, EC 2.7.2.7
   ADP + Butanoylphosphate -> ATP + H+ + Butyrate  (cytosol)

3. 4-Hydroxybutanoate:NAD+ oxidoreductase, EC 1.1.1.61
   NADH + H+ + 4-Oxobutanoate -> NAD + 4-Hydroxybutanoate  (cytosol)

4. acetyl-CoA: 4-hydroxybutanoate CoA transferase, EC 2.8.3.-
   Acetyl-CoA + 4-Hydroxybutanoate <-> Acetate + 4-Hydroxybutyryl-CoA  (cytosol)

5. 4-hydroxybutyryl-CoA dehydratase, EC 4.2.1.120
   4-Hydroxybutyryl-CoA <-> H2O + 3-Butenoyl-CoA  (cytosol)

6. Vinylacetyl-CoA delta3-delta2-isomerase, EC 5.3.3.3
   3-Butenoyl-CoA <-> Crotonyl-CoA  (cytosol)

7. (S,S)-Butane-2,3-diol:NAD+ oxidoreductase, EC 1.1.1.76
   NADH + H+ + ACTN -> NAD + (S,S)-2,3-Butanediol  (cytosol)

8. 3-Butyn-1-al:NAD+ oxidoreductase, EC 1.2.1.3
   H2O + NAD + 3-Butyn-1-al -> NADH + 2 H+ + 3-Butynoate  (cytosol)

Subsystem: Butanoate metabolism